A KEGG organism pathway
Organism: Arcobacter ellisii (Prokaryotes > Bacteria > Campylobacterota > Arcobacter)
The steps and any description are KEGG's general ones. This genome's genes are matched to them by orthology.

[Genes]
AELL_0407: RND family efflux system, outer membrane channel protein, TolC family [K12340]
AELL_0850: RND family efflux system, outer membrane channel protein, TolC family [K12340]
AELL_0963: RND family efflux system, outer membrane channel protein, TolC family [K12340]
AELL_1133: RND family efflux system, outer membrane channel protein, TolC family [K12340]
AELL_2097: RND family efflux system, outer membrane channel protein, TolC family [K12340]
AELL_2317: type II secretion/transformation system, D protein [K02453]
AELL_2039: type II secretion/transformation system, F protein [K02455]
AELL_2040: type II secretion/transformation system, E protein [K02454; EC 7.4.2.8]
secD (AELL_0533): protein-export membrane protein SecD [K03072]
secF (AELL_0534): protein-export membrane protein SecF [K03074]
secE (AELL_2464): preprotein translocase SecYEG, SecE subunit [K03073]
secG (AELL_2771): preprotein translocase SecYEG, SecG subunit [K03075]
secY (AELL_0919): preprotein translocase SecYEG, SecY subunit [K03076]
yajC (AELL_0532): preprotein translocase subunit YajC [K03210]
oxaA (AELL_2007): membrane protein insertase, YidC/Oxa1 family [K03217]
secA (AELL_1281): preprotein translocase, SecA subunit [K03070; EC 7.4.2.8]
ftsY (AELL_1036): cell division protein FtsY [K03110]
ffh (AELL_2388): signal recognition particle protein [K03106; EC 3.6.5.4]
AELL_1176: twin arginine translocation system, TatA/E family protein [K03116]
AELL_2603: twin arginine translocation system, TatA/E family protein [K03116]
tatB (AELL_1545): twin arginine translocation system, TatB protein [K03117]
tatC (AELL_1546): twin arginine translocation system, TatC protein [K03118]

Name of this pathway: Bacterial secretion system - Arcobacter ellisii
KEGG pathway aell03070
Class: Environmental Information Processing > Membrane transport
